# Glycolysis / Gluconeogenesis - Prosopis cineraria
KEGG pathway pcin00010
Organism: Prosopis cineraria (Eukaryotes > Plants > Eudicots > Pea family)
Derived from the reference map by orthology, which does not show that the pathway is active here.
Class: Metabolism > Carbohydrate metabolism

Glycolysis is the process of converting glucose into pyruvate and generating small amounts of ATP (energy) and NADH (reducing power). It is a central pathway that produces important precursor metabolites: six-carbon compounds of glucose-6P and fructose-6P and three-carbon compounds of glycerone-P, glyceraldehyde-3P, glycerate-3P, phosphoenolpyruvate, and pyruvate. Acetyl-CoA, another important precursor metabolite, is produced by oxidative decarboxylation of pyruvate. When the enzyme genes of this pathway are examined in completely sequenced genomes, the reaction steps of three-carbon compounds from glycerone-P to pyruvate form a conserved core module, which is found in almost all organisms and which sometimes contains operon structures in bacterial genomes. Gluconeogenesis is a synthesis pathway of glucose from noncarbohydrate precursors. It is essentially a reversal of glycolysis with minor variations of alternative paths.

[Glycolysis (Embden-Meyerhof pathway), glucose => pyruvate (module M00001, complete in this genome)]
(1) alpha-D-Glucose => alpha-D-Glucose 6-phosphate. ATP + alpha-D-Glucose <=> ADP + alpha-D-Glucose 6-phosphate (R01786, EC 2.7.1.1). Catalysed by hexokinase: 129321262, 129301815, 129289476, 129303531.
(2) alpha-D-Glucose 6-phosphate <=> D-Fructose 6-phosphate (R13199, EC 5.3.1.9). Catalysed by glucose-6-phosphate isomerase: 129303771, 129315516.
(3) D-Fructose 6-phosphate => D-Fructose 1,6-bisphosphate. ATP + D-Fructose 6-phosphate <=> ADP + D-Fructose 1,6-bisphosphate (R00756, EC 2.7.1.11). Catalysed by 6-phosphofructokinase 1: 129292203, 129293520, 129297579, 129311351, 129286131, 129300283, 129301303, 129313549.
(4) D-Fructose 1,6-bisphosphate <=> Glycerone phosphate + D-Glyceraldehyde 3-phosphate (R01068, EC 4.1.2.13). Catalysed by fructose-bisphosphate aldolase, class I: 129291105, 129297164, 129323144, 129311368, 129285323, 129300505, 129302923, 129317046.
(5) Glycerone phosphate <=> D-Glyceraldehyde 3-phosphate. D-Glyceraldehyde 3-phosphate <=> Glycerone phosphate (R01015, EC 5.3.1.1). Catalysed by triosephosphate isomerase (TIM): 129293553, 129312353, 129300947.
(6) D-Glyceraldehyde 3-phosphate <=> 3-Phospho-D-glyceroyl phosphate. D-Glyceraldehyde 3-phosphate + Orthophosphate + NAD+ <=> 3-Phospho-D-glyceroyl phosphate + NADH + H+ (R01061, EC 1.2.1.12). Catalysed by glyceraldehyde 3-phosphate dehydrogenase (phosphorylating): 129306158, 129308572, 129309082, 129309781, 129314289, 129314875.
(7) 3-Phospho-D-glyceroyl phosphate <=> 3-Phospho-D-glycerate. ATP + 3-Phospho-D-glycerate <=> ADP + 3-Phospho-D-glyceroyl phosphate (R01512, EC 2.7.2.3). Catalysed by phosphoglycerate kinase: 129306278, 129313701, 129313790, 129315197.
(8) 3-Phospho-D-glycerate <=> 2-Phospho-D-glycerate. 2-Phospho-D-glycerate <=> 3-Phospho-D-glycerate (R01518, EC 5.4.2.11, 5.4.2.12). Catalysed by 2,3-bisphosphoglycerate-dependent phosphoglycerate mutase: 129294364, 129309879; 2,3-bisphosphoglycerate-independent phosphoglycerate mutase: 129291366, 129299415; 2,3-bisphosphoglycerate-dependent phosphoglycerate mutase: 129311090, 129311091.
(9) 2-Phospho-D-glycerate <=> Phosphoenolpyruvate. 2-Phospho-D-glycerate <=> Phosphoenolpyruvate + H2O (R00658, EC 4.2.1.11). Catalysed by enolase 1/2/3: 129317965, 129319027, 129320260, 129307866.
(10) Phosphoenolpyruvate => Pyruvate. ATP + Pyruvate <=> ADP + Phosphoenolpyruvate (R00200, EC 2.7.1.40). Catalysed by pyruvate kinase: 129292739, 129319185, 129293566, 129307089, 129320191, 129296282, 129322961, 129311426, 129313164, 129287905, 129304420.

[Gluconeogenesis, oxaloacetate => fructose-6P (module M00003, complete in this genome)]
(1) Oxaloacetate => Phosphoenolpyruvate. ATP + Oxaloacetate <=> ADP + Phosphoenolpyruvate + CO2 (R00341, EC 4.1.1.49). Catalysed by phosphoenolpyruvate carboxykinase (ATP): 129311183.
(2) Phosphoenolpyruvate <=> 2-Phospho-D-glycerate. Reaction R00658 (129317965, 129319027, 129320260, 129307866), as in step 9 of module M00001.
(3) 2-Phospho-D-glycerate <=> 3-Phospho-D-glycerate. Reaction R01518 (129294364, 129309879, 129291366, 129299415, 129311090, 129311091), as in step 8 of module M00001.
(4) 3-Phospho-D-glycerate <=> 3-Phospho-D-glyceroyl phosphate. Reaction R01512 (129306278, 129313701, 129313790, 129315197), as in step 7 of module M00001.
(5) 3-Phospho-D-glyceroyl phosphate <=> D-Glyceraldehyde 3-phosphate. Reaction R01061 (129306158, 129308572, 129309082, 129309781, 129314289, 129314875), as in step 6 of module M00001.
(6) D-Glyceraldehyde 3-phosphate <=> Glycerone phosphate. Reaction R01015 (129293553, 129312353, 129300947), as in step 5 of module M00001.
(7) Glycerone phosphate + D-Glyceraldehyde 3-phosphate <=> D-Fructose 1,6-bisphosphate. Reaction R01068 (129291105, 129297164, 129323144, 129311368, 129285323, 129300505, 129302923, 129317046), as in step 4 of module M00001.
(8) D-Fructose 1,6-bisphosphate => D-Fructose 6-phosphate. D-Fructose 1,6-bisphosphate + H2O <=> D-Fructose 6-phosphate + Orthophosphate (R00762, EC 3.1.3.11). Catalysed by fructose-1,6-bisphosphatase I: 129305773, 129292925, 129306652, 129289488.

[Pyruvate oxidation, pyruvate => acetyl-CoA (module M00307, complete in this genome)]
(1) Pyruvate + Thiamin diphosphate => 2-(alpha-Hydroxyethyl)thiamine diphosphate. Pyruvate + Thiamin diphosphate <=> 2-(alpha-Hydroxyethyl)thiamine diphosphate + CO2 (R00014, EC 1.2.4.1, 4.1.1.1). Catalysed by pyruvate dehydrogenase E1 component subunit alpha: 129322247, 129312182, 129288258, 129289369, 129290279; pyruvate dehydrogenase E1 component subunit beta: 129309276, 129290040, 129304521; pyruvate decarboxylase: 129298280, 129286939, 129287050, 129287444, 129288801, 129317184.
(2) 2-(alpha-Hydroxyethyl)thiamine diphosphate + Enzyme N6-(lipoyl)lysine <=> [Dihydrolipoyllysine-residue acetyltransferase] S-acetyldihydrolipoyllysine + Thiamin diphosphate (R03270, EC 1.2.4.1). Catalysed by pyruvate dehydrogenase E1 component subunit alpha: 129322247, 129312182, 129288258, 129289369, 129290279; pyruvate dehydrogenase E1 component subunit beta: 129309276, 129290040, 129304521.
(3) [Dihydrolipoyllysine-residue acetyltransferase] S-acetyldihydrolipoyllysine <=> Acetyl-CoA + Enzyme N6-(dihydrolipoyl)lysine. Acetyl-CoA + Enzyme N6-(dihydrolipoyl)lysine <=> CoA + [Dihydrolipoyllysine-residue acetyltransferase] S-acetyldihydrolipoyllysine (R02569, EC 2.3.1.12). Catalysed by pyruvate dehydrogenase E2 component (dihydrolipoyllysine-residue acetyltransferase): 129292139, 129293766, 129323004, 129290870.
* Alternative to steps 1-3: Pyruvate => Acetyl-CoA. Pyruvate + CoA + NAD+ <=> Acetyl-CoA + CO2 + NADH + H+ (R00209, EC 1.2.1.104). Catalysed by pyruvate dehydrogenase E1 component subunit alpha: 129322247, 129312182, 129288258, 129289369, 129290279; pyruvate dehydrogenase E1 component subunit beta: 129309276, 129290040, 129304521; dihydrolipoyl dehydrogenase: 129293605, 129307861, 129321714, 129310030; pyruvate dehydrogenase E2 component (dihydrolipoyllysine-residue acetyltransferase): 129292139, 129293766, 129323004, 129290870.
(4) Enzyme N6-(dihydrolipoyl)lysine <=> Enzyme N6-(lipoyl)lysine. Enzyme N6-(dihydrolipoyl)lysine + NAD+ <=> Enzyme N6-(lipoyl)lysine + NADH + H+ (R07618, EC 1.8.1.4). Catalysed by dihydrolipoyl dehydrogenase: 129293605, 129307861, 129321714, 129310030.

[Further reactions]
* alpha-D-Glucose <=> beta-D-Glucose (R01602, EC 5.1.3.3). Catalysed by aldose 1-epimerase: 129306867, 129293361, 129307897, 129310952, 129299178, 129312558.
* beta-D-Glucose => beta-D-Glucose 6-phosphate. ATP + beta-D-Glucose <=> ADP + beta-D-Glucose 6-phosphate (R01600, EC 2.7.1.1). Catalysed by hexokinase: 129321262, 129301815, 129289476, 129303531.
* alpha-D-Glucose 6-phosphate <=> beta-D-Glucose 6-phosphate (R02739, EC 5.1.3.15, 5.3.1.9). Catalysed by glucose-6-phosphate 1-epimerase: 129291125, 129307067, 129308378, 129321589, 129322684, 129300483, 129288668, 129290542; glucose-6-phosphate isomerase: 129303771, 129315516.
* alpha-D-Glucose 6-phosphate <=> beta-D-Fructose 6-phosphate (R02740, EC 5.3.1.9). Catalysed by glucose-6-phosphate isomerase: 129303771, 129315516.
* D-Fructose 6-phosphate <=> D-Fructose 1,6-bisphosphate. Diphosphate + D-Fructose 6-phosphate <=> Orthophosphate + D-Fructose 1,6-bisphosphate (R00764, EC 2.7.1.90). Catalysed by diphosphate-dependent phosphofructokinase: 129318426, 129293183, 129285140, 129301232.
* D-Glyceraldehyde 3-phosphate => 3-Phospho-D-glycerate. D-Glyceraldehyde 3-phosphate + NADP+ + H2O <=> 3-Phospho-D-glycerate + NADPH + H+ (R01058, EC 1.2.1.9). Catalysed by glyceraldehyde-3-phosphate dehydrogenase (NADP+): 129308005, 129320928.
* 2,3-Bisphospho-D-glycerate => 2-Phospho-D-glycerate. 2,3-Bisphospho-D-glycerate + H2O <=> 2-Phospho-D-glycerate + Orthophosphate (R09532, EC 3.1.3.80). Catalysed by multiple inositol-polyphosphate phosphatase / 2,3-bisphosphoglycerate 3-phosphatase: 129304087.
* Pyruvate <=> Phosphoenolpyruvate. ATP + Pyruvate + Orthophosphate <=> AMP + Phosphoenolpyruvate + Diphosphate (R00206, EC 2.7.9.1). Catalysed by pyruvate, orthophosphate dikinase: 129308777.
* Acetate => Acetyl-CoA. ATP + Acetate + CoA <=> AMP + Diphosphate + Acetyl-CoA (R00235, EC 6.2.1.1). Catalysed by acetyl-CoA synthetase: 129306085, 129306123; acetate/butyrate---CoA ligase: 129292053, 129309745.
* 2-(alpha-Hydroxyethyl)thiamine diphosphate => Acetaldehyde. Acetaldehyde + Thiamin diphosphate <=> 2-(alpha-Hydroxyethyl)thiamine diphosphate (R00755, EC 4.1.1.1). Catalysed by pyruvate decarboxylase: 129298280, 129286939, 129287050, 129287444, 129288801, 129317184.
* Acetaldehyde <=> Acetate. Acetaldehyde + NAD+ + H2O <=> Acetate + NADH + H+ (R00710, EC 1.2.1.3). Catalysed by aldehyde dehydrogenase (NAD+): 129294340, 129320753, 129309293, 129309318, 129322396, 129311591, 129314260, 129316108; aldehyde dehydrogenase family 7 member A1: 129309109.
* (S)-Lactate <=> Pyruvate. (S)-Lactate + NAD+ <=> Pyruvate + NADH + H+ (R00703, EC 1.1.1.27). Catalysed by L-lactate dehydrogenase: 129321689, 129310267, 129297963, 129311904, 129312091.
* Ethanol <=> Acetaldehyde. Ethanol + NADP+ <=> Acetaldehyde + NADPH + H+ (R00746, EC 1.1.1.2). Catalysed by alcohol dehydrogenase (NADP+): 129291139, 129291149, 129291195, 129291799, 129290105.
* Ethanol <=> Acetaldehyde. Ethanol + NAD+ <=> Acetaldehyde + NADH + H+ (R00754, EC 1.1.1.1). Catalysed by alcohol dehydrogenase: 129292655, 129288295; S-(hydroxymethyl)glutathione dehydrogenase / alcohol dehydrogenase: 129317905, 129306145, 129318701, 129297670, 129298253, 129313337, 129313532, 129301966, 129302166, 129313764, 129314338; alcohol dehydrogenase class-P: 129294489, 129297907, 129310766, 129299301, 129288585, 129288586, 129315995, 129316012, 129292655, 129288295.
* D-Glucose 1-phosphate <=> alpha-D-Glucose 6-phosphate (R00959, EC 5.4.2.2). Catalysed by phosphoglucomutase: 129306839, 129311357, 129301575.

[Compounds on the reference map, across all species]
Pyruvate; Acetyl-CoA; D-Glucose; Acetate; Oxaloacetate; Thiamin diphosphate; Phosphoenolpyruvate; Acetaldehyde; D-Fructose 6-phosphate; D-Glucose 1-phosphate; Glycerone phosphate; D-Glyceraldehyde 3-phosphate; (S)-Lactate; 3-Phospho-D-glycerate; beta-D-Glucose; 3-Phospho-D-glyceroyl phosphate; alpha-D-Glucose; D-Fructose 1,6-bisphosphate; Ethanol; 2-Phospho-D-glycerate; alpha-D-Glucose 6-phosphate; 2,3-Bisphospho-D-glycerate; beta-D-Glucose 6-phosphate; Salicin; 2-(alpha-Hydroxyethyl)thiamine diphosphate; Arbutin; Arbutin 6-phosphate; Salicin 6-phosphate; Enzyme N6-(lipoyl)lysine; Enzyme N6-(dihydrolipoyl)lysine; [Dihydrolipoyllysine-residue acetyltransferase] S-acetyldihydrolipoyllysine

[Modules complete in this genome]
* Glycolysis, core module involving three-carbon compounds (M00002)
* Gluconeogenesis, oxaloacetate => fructose-6P (M00003)
* Glycolysis (Embden-Meyerhof pathway), glucose => pyruvate (M00001)
* Pyruvate oxidation, pyruvate => acetyl-CoA (M00307)

[Related pathways]
* Citrate cycle (TCA cycle); Pentose phosphate pathway; Starch and sucrose metabolism; Pyruvate metabolism; Propanoate metabolism; Carbon fixation by Calvin cycle
